Receptor: K4CFP9
Organism: Solanum lycopersicum

Ligands in cell-cell communication lists:
K4ATD6: listed by PlantPhoneDB; from orthologs
K4ATD7: listed by PlantPhoneDB; from orthologs
K4BI03: listed by PlantPhoneDB; from orthologs
K4CFJ8: listed by PlantPhoneDB; from orthologs
K4D358: listed by PlantPhoneDB; from orthologs
K4D3K6: listed by PlantPhoneDB; from orthologs
K4D7T6: listed by PlantPhoneDB; from orthologs
K4D7Y8: listed by PlantPhoneDB; from orthologs
K4DBR2: listed by PlantPhoneDB; from orthologs
K4DBR3: listed by PlantPhoneDB; from orthologs
K4DBR4: listed by PlantPhoneDB; from orthologs